Ubiquinone biosynthesis in Sediminibacterium TEGAF015

Genome GCF_025997995.1 (Bacteroidota); 4 of 9 orthologous groups present.

- UbiA, 4-hydroxybenzoate polyprenyltransferase (COG0382; EC 2.5.1.39): TEGAF0_RS00980 (WP_264899312.1, 311 aa), TEGAF0_RS04155 (WP_264900308.1, 306 aa)
  an all-trans-polyprenyl diphosphate + 4-hydroxybenzoate = a 4-hydroxy-3-(all-trans-polyprenyl)benzoate + diphosphate
- UbiD, 3-polyprenyl-4-hydroxybenzoate decarboxylase catalytic subunit (COG0043; EC 4.1.1.98): TEGAF0_RS01845 (WP_264899583.1, 612 aa)
  a 4-hydroxy-3-(all-trans-polyprenyl)benzoate + H(+) = a 2-(all-trans-polyprenyl)phenol + CO2
- UbiX, 3-polyprenyl-4-hydroxybenzoate decarboxylase partner subunit (COG0163; EC 2.5.1.129): TEGAF0_RS03100 (WP_264899973.1, 186 aa)
  dimethylallyl phosphate + FMNH2 = prenylated FMNH2 + phosphate
- UbiG, 2-polyprenyl-6-hydroxyphenol methylase (COG2227; EC 2.1.1.222): TEGAF0_RS02685 (WP_264899854.1, 304 aa), TEGAF0_RS03540 (WP_264900096.1, 248 aa), TEGAF0_RS07350 (WP_264897368.1, 217 aa), TEGAF0_RS13105 (WP_264898892.1, 270 aa)
  a 3-(all-trans-polyprenyl)benzene-1,2-diol + S-adenosyl-L-methionine = a 2-methoxy-6-(all-trans-polyprenyl)phenol + S-adenosyl-L-homocysteine + H(+)
Not found in this genome: UbiC (COG3161), UbiH (COG0654), AarF (COG0661), COQ7 (COG2941), COQ4 (COG5031)
